D-ribose degradation in Pseudomonas reidholzensis

Class: Carbohydrate metabolism. Proteins placed by automatic annotation (unreviewed entries).

Sub-pathway: D-ribose 5-phosphate from beta-D-ribopyranose
Step 1 of 2: D-ribose pyranase (EC 5.4.99.62). Genes: rbsD (CCOS865_02150, A0A383RSN0)
  beta-D-ribopyranose = beta-D-ribofuranose [RHEA:25432]
Step 2 of 2: ribokinase (EC 2.7.1.15). Genes: rbsK (CCOS865_02149, A0A383RTB2)
  D-ribose + ATP = D-ribose 5-phosphate + ADP + H(+) [RHEA:13697]
